L-cysteine biosynthesis in Planotetraspora kaengkrachanensis

Class: Amino-acid biosynthesis. Proteins placed by automatic annotation (unreviewed entries).

Sub-pathway: L-cysteine from L-homocysteine and L-serine
Step 1 of 2: cystathionine beta-synthase (EC 4.2.1.22). Genes: Pka01_34330 (A0A8J3PTM4)
  L-homocysteine + L-serine = L,L-cystathionine + H2O [RHEA:10112]
